A KEGG organism pathway
Organism: Candidatus Bandiella numerosa (Prokaryotes > Bacteria > Alphaproteobacteria > Bandiella)
Projected from a reference pathway through KEGG orthologs, so not all of it need apply to this organism.

[Reaction sequence 1]
1) UDP => dUDP. dUDP + Thioredoxin disulfide + H2O <=> Thioredoxin + UDP (R02018, EC 1.17.4.1). Catalysed by ribonucleoside-diphosphate reductase alpha chain: N3Z17_02540; ribonucleoside-diphosphate reductase beta chain: N3Z17_03285.
2) dUDP <=> dUTP. ATP + dUDP <=> ADP + dUTP (R02331, EC 2.7.4.6). Catalysed by nucleoside-diphosphate kinase: ndk (N3Z17_01685).
3) dUTP => dUMP. dUTP + H2O <=> dUMP + Diphosphate (R02100, EC 3.6.1.23). Catalysed by dUTP diphosphatase: dut (N3Z17_02500).
4) dUMP => dTMP. 5,10-Methylenetetrahydrofolate + dUMP + NADPH + H+ <=> Tetrahydrofolate + dTMP + NADP+ (R06613, EC 2.1.1.148). Catalysed by thymidylate synthase (FAD): thyX (N3Z17_02620).
5) dTMP => dTDP. ATP + dTMP <=> ADP + dTDP (R02094, EC 2.7.4.9). Catalysed by dTMP kinase: tmk (N3Z17_03315).
6) dTDP <=> dTTP. ATP + dTDP <=> ADP + dTTP (R02093, EC 2.7.4.6). Catalysed by nucleoside-diphosphate kinase: ndk.

[Reaction sequence 2]
1) UMP <=> UDP. ATP + UMP <=> ADP + UDP (R00158, EC 2.7.4.22). Catalysed by uridylate kinase: pyrH (N3Z17_01740).
2) UDP <=> UTP. ATP + UDP <=> ADP + UTP (R00156, EC 2.7.4.6). Catalysed by nucleoside-diphosphate kinase: ndk.
3) UTP => CTP. ATP + UTP + Ammonia <=> ADP + Orthophosphate + CTP (R00571, EC 6.3.4.2). Catalysed by CTP synthase: N3Z17_06335. Alternatively: ATP + UTP + L-Glutamine + H2O <=> ADP + Orthophosphate + CTP + L-Glutamate (R00573, EC 6.3.4.2). Catalysed by CTP synthase: N3Z17_06335.
4) CTP <=> CDP. ATP + CDP <=> ADP + CTP (R00570, EC 2.7.4.6). Catalysed by nucleoside-diphosphate kinase: ndk.

[Reaction sequence 3]
1) ADP => dADP. dADP + Thioredoxin disulfide + H2O <=> Thioredoxin + ADP (R02017, EC 1.17.4.1). Catalysed by ribonucleoside-diphosphate reductase alpha chain: N3Z17_02540; ribonucleoside-diphosphate reductase beta chain: N3Z17_03285.
2) dADP => dATP. ATP + dADP <=> ADP + dATP (R01137, EC 2.7.4.6). Catalysed by nucleoside-diphosphate kinase: ndk.
3) New starting compound: GDP => dGDP. dGDP + Thioredoxin disulfide + H2O <=> GDP + Thioredoxin (R02019, EC 1.17.4.1). Catalysed by ribonucleoside-diphosphate reductase alpha chain: N3Z17_02540; ribonucleoside-diphosphate reductase beta chain: N3Z17_03285.
4) dGDP => dGTP. ATP + dGDP <=> ADP + dGTP (R01857, EC 2.7.4.6). Catalysed by nucleoside-diphosphate kinase: ndk.
5) New starting compound: CDP => dCDP. dCDP + Thioredoxin disulfide + H2O <=> Thioredoxin + CDP (R02024, EC 1.17.4.1). Catalysed by ribonucleoside-diphosphate reductase alpha chain: N3Z17_02540; ribonucleoside-diphosphate reductase beta chain: N3Z17_03285.
6) dCDP <=> dCTP. ATP + dCDP <=> ADP + dCTP (R02326, EC 2.7.4.6). Catalysed by nucleoside-diphosphate kinase: ndk.
7) New starting compound: UDP => dUDP. Reaction R02018 (N3Z17_02540, N3Z17_03285), as in step 1 of reaction sequence 1.
8) dUDP <=> dUTP. Reaction R02331 (ndk), as in step 2 of reaction sequence 1.

[Further reactions]
(S)-Dihydroorotate <=> Orotate. (S)-Dihydroorotate + Quinone <=> Orotate + Hydroquinone (R01868, EC 1.3.5.2). Catalysed by dihydroorotate dehydrogenase: N3Z17_02995.
Orotidine 5'-phosphate => UMP. Orotidine 5'-phosphate <=> UMP + CO2 (R00965, EC 4.1.1.23). Catalysed by orotidine-5'-phosphate decarboxylase: pyrF (N3Z17_02985).
Uridine => UMP. ATP + Uridine <=> ADP + UMP (R00964, EC 2.7.1.48). Catalysed by uridine kinase: udk (N3Z17_03290).
Uridine => UMP. UTP + Uridine <=> UDP + UMP (R00967). Catalysed by uridine kinase: udk.
Uridine => UMP. GTP + Uridine <=> GDP + UMP (R00968, EC 2.7.1.48). Catalysed by uridine kinase: udk.
Uridine => UMP. ITP + Uridine <=> IDP + UMP (R00970). Catalysed by uridine kinase: udk.
Uridine => UMP. dGTP + Uridine <=> dGDP + UMP (R01880). Catalysed by uridine kinase: udk.
Uridine => UMP. dTTP + Uridine <=> dTDP + UMP (R02097). Catalysed by uridine kinase: udk.
Uridine => UMP. dCTP + Uridine <=> dCDP + UMP (R02327). Catalysed by uridine kinase: udk.
Uridine => UMP. dUTP + Uridine <=> dUDP + UMP (R02332). Catalysed by uridine kinase: udk.
dUMP => dUDP. ATP + dUMP <=> ADP + dUDP (R02098, EC 2.7.4.9). Catalysed by dTMP kinase: tmk.
dTTP => dTMP. dTTP + H2O <=> dTMP + Diphosphate (R11323, EC 3.6.1.-). Catalysed by nucleoside triphosphate pyrophosphatase: N3Z17_06635.
UTP => UMP. UTP + H2O <=> UMP + Diphosphate (R00662, EC 3.6.1.-). Catalysed by nucleoside triphosphate pyrophosphatase: N3Z17_06635.
CTP => CMP. CTP + H2O <=> CMP + Diphosphate (R00515, EC 3.6.1.-). Catalysed by nucleoside triphosphate pyrophosphatase: N3Z17_06635.
Cytidine => CMP. ATP + Cytidine <=> ADP + CMP (R00513, EC 2.7.1.48). Catalysed by uridine kinase: udk.
Cytidine => CMP. UTP + Cytidine <=> UDP + CMP (R00516). Catalysed by uridine kinase: udk.
CMP <=> CDP. ATP + CMP <=> ADP + CDP (R00512, EC 2.7.4.25). Catalysed by CMP/dCMP kinase: cmk (N3Z17_03810).
dCMP => dUMP. dCMP + H2O <=> dUMP + Ammonia (R01663, EC 3.5.4.12). Catalysed by dCMP deaminase: N3Z17_05975.
dCMP <=> dCDP. ATP + dCMP <=> ADP + dCDP (R01665, EC 2.7.4.25). Catalysed by CMP/dCMP kinase: cmk.
2'-Deoxy-5-hydroxymethylcytidine-5'-diphosphate => 2'-Deoxy-5-hydroxymethylcytidine-5'-triphosphate. 2'-Deoxy-5-hydroxymethylcytidine-5'-diphosphate + ATP <=> 2'-Deoxy-5-hydroxymethylcytidine-5'-triphosphate + ADP (R00139, EC 2.7.4.6). Catalysed by nucleoside-diphosphate kinase: ndk.
Cytidine => CMP. GTP + Cytidine <=> GDP + CMP (R00517, EC 2.7.1.48). Catalysed by uridine kinase: udk.
Cytidine => CMP. dATP + Cytidine <=> dADP + CMP (R01548). Catalysed by uridine kinase: udk.
Cytidine => CMP. dGTP + Cytidine <=> dGDP + CMP (R02091). Catalysed by uridine kinase: udk.
Cytidine => CMP. dCTP + Cytidine <=> dCDP + CMP (R02371). Catalysed by uridine kinase: udk.
Cytidine => CMP. dUTP + Cytidine <=> dUDP + CMP (R02372). Catalysed by uridine kinase: udk.

[Compounds on the reference map, across all species]
UDP; DNA; RNA; CMP; CTP; L-Glutamine; UTP; Urea; beta-Alanine; UMP; Uracil; CDP; 5-Phospho-alpha-D-ribose 1-diphosphate; Carbamoyl phosphate; Thymine; Thymidine; 3-Oxopropanoate; dCMP; Orotate; Uridine; (S)-Dihydroorotate; dTDP; dTMP; dUMP; Cytosine; Malonate; 5,6-Dihydrouracil; N-Carbamoyl-L-aspartate; dCTP; dTTP; dUTP; Cytidine; Deoxyuridine; 2-Deoxy-D-ribose 1-phosphate; dCDP; Barbiturate; Deoxycytidine; 3',5'-Cyclic CMP; 3-Hydroxypropanoate; Orotidine 5'-phosphate; Pseudouridine 5'-phosphate; (R)-3-Amino-2-methylpropanoate; dUDP; 3'-UMP; Carbamate; Pseudouridine; Methylmalonate; 2',3'-Cyclic CMP; 2',3'-Cyclic UMP; 5-Methylcytosine; 3-Ureidopropionate; 5-Hydroxymethyldeoxycytidylate; 5-Methylbarbiturate; 3'-CMP; P1,P4-Bis(5'-uridyl) tetraphosphate; 2'-Deoxy-5-hydroxymethylcytidine-5'-diphosphate; 2'-Deoxy-5-hydroxymethylcytidine-5'-triphosphate; 3-Oxo-3-ureidopropanoate; (Z)-3-Ureidoacrylate peracid; (Z)-3-Peroxyaminoacrylate; Aminoacrylate; Ureidoacrylate; 3-Oxo-3-ureidoisobutyrate; (R)-5,6-Dihydrothymine; (R)-3-Ureidoisobutyrate; 3',5'-Cyclic UMP

Name of this pathway: Pyrimidine metabolism - Candidatus Bandiella numerosa
KEGG pathway bnu00240
Class: Metabolism > Nucleotide metabolism

[Modules complete in this genome]
Pyrimidine ribonucleotide biosynthesis, UMP => UDP/UTP,CDP/CTP (M00052)
Deoxyribonucleotide biosynthesis, ADP/GDP/CDP/UDP => dATP/dGTP/dCTP/dUTP (M00053)
Pyrimidine deoxyribonucleotide biosynthesis, UDP => dTTP (M00938)

[Related pathways]
Pentose phosphate pathway; Arginine biosynthesis; Alanine, aspartate and glutamate metabolism; Valine, leucine and isoleucine degradation; beta-Alanine metabolism
